Xylan degradation in Glycine max

Organism: Glycine max. PlantSEED functional roles with their genes and reactions; genes were assigned by protein similarity to curated Arabidopsis enzymes.

Endo-1,4-beta-xylanase A precursor (EC 3.2.1.8)
  genes: Glyma.04G004600.1, Glyma.06G004400.1, Glyma.17G232200.1, Glyma.14G091300.1, Glyma.06G050200.1, Glyma.04G049700.1
  1-4-beta-Xylan <=> 1-4-D-xylooligosaccharides
Beta-xylosidase (EC 3.2.1.37)
  genes: Glyma.08G074700.1, Glyma.08G180900.1, Glyma.15G051500.1, Glyma.09G038600.1, Glyma.15G143700.1
  H2O + 1-4-D-xylooligosaccharides <=> beta-D-Xylose

Class: Cell wall

MetaCyc pathways covered: (1,4)-β-D-xylan degradation